Cell cycle organisation > mitosis and meiosis > meiotic recombination > meiotic double strand break processing > MRE11-RAD50-NBS1 (MRN) complex > component RAD50
Chara braunii, MapMan bin assignment (PLAZA 5.0)

Identifier: 13.3.5.3.1.2
Parent bin: Cell cycle organisation > mitosis and meiosis > meiotic recombination > meiotic double strand break processing > MRE11-RAD50-NBS1 (MRN) complex

Genes assigned to this bin (1):
- CBR_g44539
